Menaquinone biosynthesis in Mycolicibacterium poriferae

Class: Quinol/quinone metabolism. Proteins placed by automatic annotation (unreviewed entries).

Sub-pathway: menaquinol from 1,4-dihydroxy-2-naphthoate
Step 1 of 2: 1,4-dihydroxy-2-naphthoate polyprenyltransferase (EC 2.5.1.74). Genes: menA (MPOR_12230, A0A6N4V8Z1)
  an all-trans-polyprenyl diphosphate + 1,4-dihydroxy-2-naphthoate + H(+) = a 2-demethylmenaquinol + CO2 + diphosphate [RHEA:26478]
Step 2 of 2: demethylmenaquinone methyltransferase (EC 2.1.1.163). Genes: menG (MPOR_12800, A0A6N4V6D3)
  a 2-demethylmenaquinol + S-adenosyl-L-methionine = a menaquinol + S-adenosyl-L-homocysteine + H(+) [RHEA:42640]

Not placed at a step:
Member: o-succinylbenzoate synthase (EC 4.2.1.113). Genes: menC_1 (MPOR_12710, A0A6N4V5S3)
  (1R,6R)-6-hydroxy-2-succinyl-cyclohexa-2,4-diene-1-carboxylate = 2-succinylbenzoate + H2O [RHEA:10196]
Member: 2-succinyl-5-enolpyruvyl-6-hydroxy-3-cyclohexene-1-carboxylic-acid synthase (EC 2.2.1.9). Genes: menD (MPOR_12750, A0A6N4V758)
  isochorismate + 2-oxoglutarate + H(+) = 5-enolpyruvoyl-6-hydroxy-2-succinyl-cyclohex-3-ene-1-carboxylate + CO2 [RHEA:25593]
Member: 1,4-dihydroxy-2-naphthoyl-CoA synthase (EC 4.1.3.36). Genes: menB (MPOR_12410, A0A6N4V5P6)
  2-succinylbenzoyl-CoA + H(+) = 1,4-dihydroxy-2-naphthoyl-CoA + H2O [RHEA:26562]
